AGORA2 Propionibacterium namnetense SK182B JCVI: CoA synthesis
Organism: Propionibacterium namnetense SK182B JCVI
9 reactions and 8 genes.
Reactions are grouped by the subsystem they have in other AGORA2 strains.

1. acyl-carrier protein synthase, EC 2.7.8.7
   apoprotein + CoA -> acyl carrier protein + H+ + adenosine 3,5-bismonophosphate(4-)  (cytoplasm)
   Genes: HMPREF1162_RS08865

2. 2-dehydropantoate 2-reductase, EC 1.1.1.169
   2-Dehydropantoate + H+ + NADPH -> NADP+ + (R)-Pantoate  (cytoplasm)
   Genes: 1051006.4.521.peg

3. Pantothenate Kinase, EC 2.7.1.33
   ATP + (R)-Pantothenate -> D-4-Phosphopantothenate + ADP + H+  (cytoplasm)
   Genes: 1051006.4.1806_7.peg

4. Phosphopantothenate-Cysteine Ligase, EC 6.3.2.-, 6.3.2.5
   D-4-Phosphopantothenate + ATP + L-cysteine -> N-((R)-4-Phosphopantothenoyl)-L-cysteine + AMP + H+ + Diphosphate  (cytoplasm)
   Genes: HMPREF1162_RS01585

5. Phosphopantothenoylcysteine Decarboxylase, EC 4.1.1.36
   N-((R)-4-Phosphopantothenoyl)-L-cysteine + H+ -> CO2 + Pantetheine 4-phosphate  (cytoplasm)
   Genes: 1051006.4.324.peg

6. Phosphopantetheine Adenylyltransferase (Ec 2.7.7.3)
   ATP + H+ + Pantetheine 4-phosphate -> Dephospho-CoA + Diphosphate  (cytoplasm)
   Genes: 1051006.4.464_16.peg or 1051006.4.70_15.peg

7. Dephospho Coenzyme A Kinase, EC 2.7.1.24
   ATP + Dephospho-CoA -> ADP + CoA + H+  (cytoplasm)
   Genes: 1051006.4.687_12.peg

8. ATP:Pantothenate 4-Phosphotransferase, EC 2.7.1.33
   ATP + pantetheine <-> ADP + H+ + Pantetheine 4-phosphate  (cytoplasm)
   Genes: 1051006.4.1806_7.peg

9. (R)-4-Phosphopantothenate:L-Cysteine Ligase Ec:6.3.2.5
   D-4-Phosphopantothenate + CTP + L-cysteine -> N-((R)-4-Phosphopantothenoyl)-L-cysteine + CMP + H+ + Diphosphate  (cytoplasm)
   Genes: 1051006.4.324.peg